L-arginine biosynthesis in Lebetimonas natsushimae

Class: Amino-acid biosynthesis. Proteins placed by automatic annotation (unreviewed entries).

Sub-pathway: N(2)-acetyl-L-ornithine from L-glutamate
Step 1 of 4: amino-acid N-acetyltransferase (EC 2.3.1.1); glutamate N-acetyltransferase (EC 2.3.1.35). Genes: argJ (LNAT_P0923, A0A292YE33)
  L-glutamate + acetyl-CoA = N-acetyl-L-glutamate + CoA + H(+) [RHEA:24292]
  N(2)-acetyl-L-ornithine + L-glutamate = N-acetyl-L-glutamate + L-ornithine [RHEA:15349]
Step 2 of 4: acetylglutamate kinase (EC 2.7.2.8). Genes: argB (LNAT_P0776, A0A292YE55)
  N-acetyl-L-glutamate + ATP = N-acetyl-L-glutamyl 5-phosphate + ADP [RHEA:14629]
Step 3 of 4: N-acetyl-gamma-glutamyl-phosphate reductase (EC 1.2.1.38). Genes: argC (LNAT_P1143, A0A292YEX9)
  N-acetyl-L-glutamate 5-semialdehyde + phosphate + NADP(+) = N-acetyl-L-glutamyl 5-phosphate + NADPH + H(+) [RHEA:21588]

Sub-pathway: carbamoyl phosphate from bicarbonate
Step 1 of 1: carbamoyl-phosphate synthase (glutamine-hydrolyzing) (EC 6.3.5.5). Genes: carA (LNAT_P1606, A0A292YI90)
  hydrogencarbonate + L-glutamine + 2 ATP + H2O = carbamoyl phosphate + L-glutamate + 2 ADP + phosphate + 2 H(+) [RHEA:18633]
  L-glutamine + H2O = L-glutamate + NH4(+) [RHEA:15889]
Step 1 of 1: carbamoyl-phosphate synthase (glutamine-hydrolyzing) (EC 6.3.5.5); carbamoyl-phosphate synthase (ammonia) (EC 6.3.4.16). Genes: carB (LNAT_P1603, A0A292YER2)
  hydrogencarbonate + L-glutamine + 2 ATP + H2O = carbamoyl phosphate + L-glutamate + 2 ADP + phosphate + 2 H(+) [RHEA:18633]
  hydrogencarbonate + NH4(+) + 2 ATP = carbamoyl phosphate + 2 ADP + phosphate + 2 H(+) [RHEA:18029]

Sub-pathway: L-arginine from L-ornithine and carbamoyl phosphate
Step 2 of 3: argininosuccinate synthase (EC 6.3.4.5). Genes: argG (LNAT_P1507, A0A292YB67)
  L-citrulline + L-aspartate + ATP = 2-(N(omega)-L-arginino)succinate + AMP + diphosphate + H(+) [RHEA:10932]
Step 3 of 3: argininosuccinate lyase (EC 4.3.2.1). Genes: argH (LNAT_P0852, A0A292YDV4)
  2-(N(omega)-L-arginino)succinate = fumarate + L-arginine [RHEA:24020]
